Organism: Corynebacterium deserti GIMN1.010. Proteins placed by automatic annotation (unreviewed entries).

Other members. Genes: lspA (CDES_09665, A0A0M5IPG6)

Pathway: lipoprotein biosynthesis (signal peptide cleavage) (protein modification) in Corynebacterium deserti GIMN1.010.
